A KEGG organism pathway
Organism: Pseudomonas piscis (Prokaryotes > Bacteria > other Gammaproteobacteria > Pseudomonas)
Genes are placed on KEGG's reference pathway by orthology. The organism may not use every step.

[Genes]
- QL104_25880: D-alanine--D-alanine ligase [K01921; EC 6.3.2.4]
- ddlA (QL104_26480): D-alanine--D-alanine ligase [K01921; EC 6.3.2.4]
- alr (QL104_30545): alanine racemase [K01775; EC 5.1.1.1]
- murF (QL104_25910): UDP-N-acetylmuramoyl-tripeptide--D-alanyl-D-alanine ligase [K01929; EC 6.3.2.10]
- mraY (QL104_25905): phospho-N-acetylmuramoyl-pentapeptide-transferase [K01000; EC 2.7.8.13]
- murG (QL104_25890): undecaprenyldiphospho-muramoylpentapeptide beta-N-acetylglucosaminyltransferase [K02563; EC 2.4.1.227]
- QL104_11715: VanW family protein [K18346]

This pathway is Vancomycin resistance - Pseudomonas piscis.
KEGG pathway ppii01502
Class: Human Diseases > Drug resistance: antimicrobial
